Organism: Thermus arciformis. Proteins placed by automatic annotation (unreviewed entries).

Sub-pathway: D-glyceraldehyde 3-phosphate and glycerone phosphate from D-glucose
Step 2 of 4: glucose-6-phosphate isomerase (EC 5.3.1.9). Genes: pgi (SAMN04488243_10235, A0A1G7D9N2)
  alpha-D-glucose 6-phosphate = beta-D-fructose 6-phosphate [RHEA:11816]
Step 3 of 4: 6-phosphofructokinase (EC 2.7.1.11). Genes: pfkA (SAMN04488243_12417, A0A1G7I762)
  beta-D-fructose 6-phosphate + ATP = beta-D-fructose 1,6-bisphosphate + ADP + H(+) [RHEA:16109]

Sub-pathway: D-glyceraldehyde 3-phosphate from glycerone phosphate
Step 1 of 1: triose-phosphate isomerase (EC 5.3.1.1). Genes: tpiA (SAMN04488243_1187, A0A1G7H8I2)
  D-glyceraldehyde 3-phosphate = dihydroxyacetone phosphate [RHEA:18585]

Sub-pathway: pyruvate from D-glyceraldehyde 3-phosphate
Step 2 of 5: phosphoglycerate kinase (EC 2.7.2.3). Genes: pgk (SAMN04488243_1188, A0A1G7H879)
  (2R)-3-phosphoglycerate + ATP = (2R)-3-phospho-glyceroyl phosphate + ADP [RHEA:14801]
Step 3 of 5: phosphoglycerate mutase (2,3-diphosphoglycerate-dependent) (EC 5.4.2.11); phosphoglycerate mutase (2,3-diphosphoglycerate-independent) (EC 5.4.2.12). Genes: apgM (SAMN04488243_13221, A0A1G7JAN5)
  (2R)-2-phosphoglycerate = (2R)-3-phosphoglycerate [RHEA:15901]
Step 4 of 5: phosphopyruvate hydratase (EC 4.2.1.11). Genes: eno (SAMN04488243_12431, A0A1G7I8Q0)
  (2R)-2-phosphoglycerate = phosphoenolpyruvate + H2O [RHEA:10164]
Step 5 of 5: pyruvate kinase (EC 2.7.1.40). Genes: SAMN04488243_12432 (A0A1G7I9G5)
  pyruvate + ATP = phosphoenolpyruvate + ADP + H(+) [RHEA:18157]

Pathway: glycolysis (carbohydrate degradation) in Thermus arciformis.
